Pathway: Phenylalanine metabolism - Phocoena phocoena (harbor porpoise)
KEGG pathway pphc00360
Organism: Phocoena phocoena (harbor porpoise) (Eukaryotes > Animals > Mammals > Artiodactyla)
Derived from the reference map by orthology, which does not show that the pathway is active here.
Only part of this genome's gene assignments is listed here.
Class: Metabolism > Amino acid metabolism

Reactions:
Phenylacetyl-CoA => Phenylacetylglycine. Phenylacetyl-CoA + Glycine <=> Phenylacetylglycine + CoA (R05841, EC 2.3.1.192). Catalysed by glycine N-phenylacetyltransferase: 136126579.
Phenylpyruvate <=> L-Phenylalanine. L-Phenylalanine + 2-Oxoglutarate <=> Phenylpyruvate + L-Glutamate (R00694, EC 2.6.1.1, 2.6.1.5). Catalysed by tyrosine aminotransferase: TAT (136140648); aspartate aminotransferase, cytoplasmic: GOT1 (136136083), GOT1L1 (136141853); aspartate aminotransferase, mitochondrial: GOT2 (136140389).
Phenylacetaldehyde <=> Phenylacetic acid. Phenylacetaldehyde + NAD+ + H2O <=> Phenylacetic acid + NADH + H+ (R02536, EC 1.2.1.5). Catalysed by aldehyde dehydrogenase (NAD(P)+): 136127060, ALDH3B1 (136127650), ALDH3A1 (136139190).
Phenylacetaldehyde <=> Phenylacetic acid. Phenylacetaldehyde + NADP+ + H2O <=> Phenylacetic acid + NADPH + H+ (R02537, EC 1.2.1.5). Catalysed by aldehyde dehydrogenase (NAD(P)+): 136127060, ALDH3B1, ALDH3A1.
Phenylpyruvate <=> 2-Hydroxy-3-phenylpropenoate (R01378, EC 5.3.2.1). Catalysed by phenylpyruvate tautomerase: MIF (136132702).
L-Phenylalanine => Phenylpyruvate. L-Phenylalanine + H2O + Oxygen <=> Phenylpyruvate + Ammonia + Hydrogen peroxide (R00689, EC 1.4.3.2). Catalysed by L-amino-acid oxidase: 136125615, IL4I1 (136140186).
L-Phenylalanine => Phenethylamine. L-Phenylalanine <=> Phenethylamine + CO2 (R00699, EC 4.1.1.28). Catalysed by aromatic-L-amino-acid/L-tryptophan decarboxylase: DDC (136128519).
Phenethylamine <=> Phenylacetaldehyde. Phenethylamine + Oxygen + H2O <=> Phenylacetaldehyde + Ammonia + Hydrogen peroxide (R02613, EC 1.4.3.21, 1.4.3.4). Catalysed by monoamine oxidase: MAOA (136142595), MAOB (136142809); primary-amine oxidase: AOC3 (136138485), AOC2 (136138486).
L-Phenylalanine => L-Tyrosine. Tetrahydrobiopterin + L-Phenylalanine + Oxygen <=> Dihydrobiopterin + L-Tyrosine + H2O (R01795, EC 1.14.16.1). Catalysed by phenylalanine-4-hydroxylase: PAH (136130506).
